# Carbon fixation in photosynthetic organisms - Cucurbita moschata (crookneck pumpkin)
KEGG pathway cmos00710
Organism: Cucurbita moschata (crookneck pumpkin) (Eukaryotes > Plants > Eudicots > Cucumber family)
Derived from the reference map by orthology, which does not show that the pathway is active here.
Class: Metabolism > Energy metabolism

[Reductive pentose phosphate cycle (Calvin cycle) (module M00165, complete in this genome)]
(1) CO2 + D-Ribulose 1,5-bisphosphate => 3-Phospho-D-glycerate. D-Ribulose 1,5-bisphosphate + CO2 + H2O <=> 2 3-Phospho-D-glycerate (R00024, EC 4.1.1.39). Catalysed by ribulose-bisphosphate carboxylase large chain: rbcL (36165108); ribulose-bisphosphate carboxylase small chain: 111458779, 111449952.
(2) 3-Phospho-D-glycerate => 3-Phospho-D-glyceroyl phosphate. ATP + 3-Phospho-D-glycerate <=> ADP + 3-Phospho-D-glyceroyl phosphate (R01512, EC 2.7.2.3). Catalysed by phosphoglycerate kinase: 111451230, 111455236, 111448240, 111437038, 111441838.
(3) 3-Phospho-D-glyceroyl phosphate => D-Glyceraldehyde 3-phosphate. D-Glyceraldehyde 3-phosphate + Orthophosphate + NAD+ <=> 3-Phospho-D-glyceroyl phosphate + NADH + H+ (R01061, EC 1.2.1.12). Catalysed by glyceraldehyde 3-phosphate dehydrogenase (phosphorylating): 111431285, 111431286, 111444823, 111451232, 111457432, 111456969, 111456970, 111455461, 111448242, 111437037. Alternatively: D-Glyceraldehyde 3-phosphate + Orthophosphate + NADP+ <=> 3-Phospho-D-glyceroyl phosphate + NADPH + H+ (R01063, EC 1.2.1.13). Catalysed by glyceraldehyde-3-phosphate dehydrogenase (NADP+) (phosphorylating): 111446791, 111435144, 111442251, 111442776.
(4) D-Glyceraldehyde 3-phosphate <=> Glycerone phosphate (R01015, EC 5.3.1.1). Catalysed by triosephosphate isomerase (TIM): 111448904, 111451213, 111451214, 111448968, 111451334.
(5) D-Glyceraldehyde 3-phosphate + Glycerone phosphate => D-Fructose 1,6-bisphosphate. D-Fructose 1,6-bisphosphate <=> Glycerone phosphate + D-Glyceraldehyde 3-phosphate (R01068, EC 4.1.2.13). Catalysed by fructose-bisphosphate aldolase, class I: 111451662, 111433154, 111445871, 111444949, 111463434, 111442380, 111459362, 111446288, 111442754, 111448178.
(6) D-Fructose 1,6-bisphosphate => D-Fructose 6-phosphate. D-Fructose 1,6-bisphosphate + H2O <=> D-Fructose 6-phosphate + Orthophosphate (R00762, EC 3.1.3.11). Catalysed by fructose-1,6-bisphosphatase I: 111453720, 111443501, 111455032, 111433473, 111438141, 111438142.
(7) D-Fructose 6-phosphate + D-Glyceraldehyde 3-phosphate <=> D-Erythrose 4-phosphate + D-Xylulose 5-phosphate (R01067, EC 2.2.1.1). Catalysed by transketolase: 111460225, 111432097, 111447295.
(8) D-Erythrose 4-phosphate + Glycerone phosphate => Sedoheptulose 1,7-bisphosphate. Sedoheptulose 1,7-bisphosphate <=> Glycerone phosphate + D-Erythrose 4-phosphate (R01829, EC 4.1.2.13). Catalysed by fructose-bisphosphate aldolase, class I: 111451662, 111433154, 111445871, 111444949, 111463434, 111442380, 111459362, 111446288, 111442754, 111448178.
(9) From the product of step 7: D-Erythrose 4-phosphate + D-Fructose 6-phosphate => Sedoheptulose 7-phosphate + D-Glyceraldehyde 3-phosphate. Sedoheptulose 7-phosphate + D-Glyceraldehyde 3-phosphate <=> D-Erythrose 4-phosphate + D-Fructose 6-phosphate (R08575, EC 2.2.1.2). Catalysed by transaldolase: 111459239, 111439195, 111457643.
(10) From the product of step 8: Sedoheptulose 1,7-bisphosphate => Sedoheptulose 7-phosphate. Sedoheptulose 1,7-bisphosphate + H2O <=> Sedoheptulose 7-phosphate + Orthophosphate (R01845, EC 3.1.3.37). Catalysed by sedoheptulose-bisphosphatase: 111458807, 111447504.
(11) Sedoheptulose 7-phosphate + D-Glyceraldehyde 3-phosphate <=> D-Ribose 5-phosphate + D-Xylulose 5-phosphate (R01641, EC 2.2.1.1). Catalysed by transketolase: 111460225, 111432097, 111447295.
(12) D-Ribose 5-phosphate <=> D-Ribulose 5-phosphate (R01056, EC 5.3.1.6). Catalysed by ribose 5-phosphate isomerase A: 111450781, 111457043, 111458827, 111430098, 111445096, 111444014.
(13) From the product of step 11: D-Xylulose 5-phosphate => D-Ribulose 5-phosphate. D-Ribulose 5-phosphate <=> D-Xylulose 5-phosphate (R01529, EC 5.1.3.1). Catalysed by ribulose-phosphate 3-epimerase: 111431701, 111445640, 111452869, 111457523.
(14) D-Ribulose 5-phosphate => D-Ribulose 1,5-bisphosphate. ATP + D-Ribulose 5-phosphate <=> ADP + D-Ribulose 1,5-bisphosphate (R01523, EC 2.7.1.19). Catalysed by phosphoribulokinase: 111431231, 111437471, 111464114.

[C4-dicarboxylic acid cycle, NAD - malic enzyme type (module M00171, complete in this genome)]
(1) Phosphoenolpyruvate => Oxaloacetate. Orthophosphate + Oxaloacetate <=> H2O + Phosphoenolpyruvate + CO2 (R00345, EC 4.1.1.31). Catalysed by phosphoenolpyruvate carboxylase: 111446002, 111437177, 111443191, 111455185, 111435692.
(2) Oxaloacetate <=> L-Aspartate. L-Aspartate + 2-Oxoglutarate <=> Oxaloacetate + L-Glutamate (R00355, EC 2.6.1.1). Catalysed by aspartate aminotransferase, cytoplasmic: 111446306, 111443035; aspartate aminotransferase, mitochondrial: 111454891, 111437139, 111453864.
(3) L-Aspartate <=> Oxaloacetate. Reaction R00355 (111446306, 111443035, 111454891, 111437139, 111453864), as in step 2 of module M00171.
(4) Oxaloacetate => (S)-Malate. (S)-Malate + NAD+ <=> Oxaloacetate + NADH + H+ (R00342, EC 1.1.1.37). Catalysed by malate dehydrogenase: 111460212, 111431785, 111464491; malate dehydrogenase: 111453405, 111463458, 111440946, 111430790, 111447117, 111429844.
(5) (S)-Malate => Pyruvate. (S)-Malate + NAD+ <=> Pyruvate + CO2 + NADH + H+ (R00214, EC 1.1.1.39). Catalysed by malate dehydrogenase (decarboxylating): 111454410, 111432147, 111464523.
(6) Pyruvate <=> L-Alanine. L-Alanine + 2-Oxoglutarate <=> Pyruvate + L-Glutamate (R00258, EC 2.6.1.2). Catalysed by alanine transaminase: 111456238, 111464176, 111457715; glutamate--glyoxylate aminotransferase: 111449625, 111462665, 111458746, 111458747.
(7) L-Alanine <=> Pyruvate. Reaction R00258 (111456238, 111464176, 111457715, 111449625, 111462665, 111458746, 111458747), as in step 6 of module M00171.
(8) Pyruvate => Phosphoenolpyruvate. ATP + Pyruvate + Orthophosphate <=> AMP + Phosphoenolpyruvate + Diphosphate (R00206, EC 2.7.9.1). Catalysed by pyruvate, orthophosphate dikinase: 111457702.

[C4-dicarboxylic acid cycle, NADP - malic enzyme type (module M00172, complete in this genome)]
(1) Phosphoenolpyruvate => Oxaloacetate. Reaction R00345 (111446002, 111437177, 111443191, 111455185, 111435692), as in step 1 of module M00171.
(2) Oxaloacetate => (S)-Malate. (S)-Malate + NADP+ <=> Oxaloacetate + NADPH + H+ (R00343, EC 1.1.1.82). Catalysed by malate dehydrogenase (NADP+): 111449691.
(3) (S)-Malate <=> Pyruvate + CO2. (S)-Malate + NADP+ <=> Pyruvate + CO2 + NADPH + H+ (R00216, EC 1.1.1.40). Catalysed by malate dehydrogenase (oxaloacetate-decarboxylating)(NADP+): 111454390, 111462379, 111436772, 111452242, 111461666, 111455943, 111457964.
(4) Pyruvate => Phosphoenolpyruvate. Reaction R00206 (111457702), as in step 8 of module M00171.

[Further reactions]
Oxaloacetate => Phosphoenolpyruvate. ATP + Oxaloacetate <=> ADP + Phosphoenolpyruvate + CO2 (R00341, EC 4.1.1.49). Catalysed by phosphoenolpyruvate carboxykinase (ATP): 111453577, 111435951, 111463084, 111446051, 111447339.

[Compounds on the reference map, across all species]
H2O; CO2; Pyruvate; Oxaloacetate; L-Alanine; L-Aspartate; Phosphoenolpyruvate; D-Fructose 6-phosphate; Glycerone phosphate; D-Ribose 5-phosphate; D-Glyceraldehyde 3-phosphate; (S)-Malate; 3-Phospho-D-glycerate; D-Ribulose 5-phosphate; D-Xylulose 5-phosphate; 3-Phospho-D-glyceroyl phosphate; D-Erythrose 4-phosphate; D-Fructose 1,6-bisphosphate; Sedoheptulose 1,7-bisphosphate; D-Ribulose 1,5-bisphosphate; Sedoheptulose 7-phosphate

[Modules complete in this genome]
C4-dicarboxylic acid cycle, phosphoenolpyruvate carboxykinase type (M00170)
C4-dicarboxylic acid cycle, NAD - malic enzyme type (M00171)
C4-dicarboxylic acid cycle, NADP - malic enzyme type (M00172)
CAM (Crassulacean acid metabolism), dark (M00168)
Reductive pentose phosphate cycle (Calvin cycle) (M00165)
CAM (Crassulacean acid metabolism), light (M00169)

[Related pathways]
Glycolysis / Gluconeogenesis; Phenylalanine, tyrosine and tryptophan biosynthesis; Glyoxylate and dicarboxylate metabolism
